Pathway: Folate transport and metabolism - Parazoarcus communis
KEGG pathway acom04981
Organism: Parazoarcus communis (Prokaryotes > Bacteria > Betaproteobacteria > Parazoarcus)
The steps and any description are KEGG's general ones. This genome's genes are matched to them by orthology.
Class: Organismal Systems > Digestive system

## Genes
  CEW83_19485: diacylglycerol kinase [K00287; EC 1.5.1.3]
  glyA (CEW83_20785): serine hydroxymethyltransferase [K00600; EC 2.1.2.1]
  CEW83_19490: thymidylate synthase [K00560; EC 2.1.1.45]
  CEW83_17325: methionine synthase [K00548; EC 2.1.1.13]
